Organism: Oryza barthii
Source: ObarthiiCyc enzyme list, placed on PMN pathways by enzyme name (computationally predicted pathway/genome database)

Reaction steps:
1. H+ + L-serine => ethanolamine + CO2 (EC 4.1.1)
   no enzyme is linked to this step in the database
2. ethanolamine + ATP => H+ + O-phosphoethanolamine + ADP (EC 2.7.1.82)
   enzyme: ethanolamine kinase, encoded by OBART09G11580, OBART01G28950, OBART05G23950
3. S-adenosyl-L-methionine + O-phosphoethanolamine => H+ + S-adenosyl-L-homocysteine + N-methylethanolamine phosphate (EC 2.1.1.103)
   enzyme: phosphoethanolamine N-methyltransferase, encoded by OBART06G25320, OBART05G14500, OBART01G27490, OBART01G37140, OBART10G13210, OBART05G24750
4. S-adenosyl-L-methionine + N-methylethanolamine phosphate => H+ + N-dimethylethanolamine phosphate + S-adenosyl-L-homocysteine (EC 2.1.1.103)
   no enzyme is linked to this step in the database
5. S-adenosyl-L-methionine + N-dimethylethanolamine phosphate => H+ + phosphocholine + S-adenosyl-L-homocysteine (EC 2.1.1.103)
   no enzyme is linked to this step in the database
6. phosphocholine + H2O => choline + phosphate (EC 3.1.3.75; location: periplasm (sensu Gram-negative Bacteria))
   no enzyme is linked to this step in the database
7. H+ + phosphocholine + CTP => CDP-choline + diphosphate (EC 2.7.7.15)
   enzyme: CTP:phosphocholine cytidylyltransferase, encoded by OBART08G03750, OBART02G05560, OBART10G19720
8. a 1,2-diacyl-sn-glycerol + CDP-choline => a phosphatidylcholine + CMP + H+ (EC 2.7.8.2)
   enzyme: diacylglycerol cholinephosphotransferase, encoded by OBART06G20520, OBART06G06580, OBART02G01480
9. a phosphatidylcholine + H2O => a phosphatidate + choline + H+ (EC 3.1.4.4)
   enzyme: phosphatidylcholine cholineesterase, encoded by OBART06G20380, OBART06G20390, OBART03G01490, OBART06G22930, OBART08G13900, OBART08G13910, OBART03G20090, OBART03G40410, OBART05G04940, OBART09G10550, OBART01G04700, OBART07G09490, OBART05G11280, OBART01G12900, OBART09G18270, OBART05G13250, OBART02G01520, OBART10G16320
10. S-adenosyl-L-methionine + ethanolamine => H+ + N-monomethylethanolamine + S-adenosyl-L-homocysteine (EC 2.1.1)
11. S-adenosyl-L-methionine + N-monomethylethanolamine => H+ + N-dimethylethanolamine + S-adenosyl-L-homocysteine (EC 2.1.1)
12. S-adenosyl-L-methionine + N-dimethylethanolamine => H+ + choline + S-adenosyl-L-homocysteine (EC 2.1.1)

Genes (33): OBART09G11580, OBART01G28950, OBART05G23950, OBART06G25320, OBART05G14500, OBART01G27490, OBART01G37140, OBART10G13210, OBART05G24750, OBART08G03750, OBART02G05560, OBART10G19720, OBART06G20520, OBART06G06580, OBART02G01480, OBART06G20380, OBART06G20390, OBART03G01490, OBART06G22930, OBART08G13900, OBART08G13910, OBART03G20090, OBART03G40410, OBART05G04940, OBART09G10550, OBART01G04700, OBART07G09490, OBART05G11280, OBART01G12900, OBART09G18270, OBART05G13250, OBART02G01520, OBART10G16320

This is the pathway superpathway of choline biosynthesis

Identifier: PWY-4762
Pathway class: Fatty Acid and Lipid Biosynthesis
Sub-pathways: choline biosynthesis III; choline biosynthesis I
Evidence in the reference record: curator inference

Summary (from the reference record of this pathway):
Summary from MetaCyc: Choline is a fundamental metabolite in plants because of its contribution to the synthesis of the membrane phospholipid phosphatidylcholine, which accounts for 40 to 60% of lipids in non-plastid plant membranes [PMID 12215503]. Choline is also a precursor for the formation of glycine betaine (glycine betaine biosynthesis III (plants)) in certain plants such as spinach, where this osmoprotectant is accumulated and confers also tolerance to salinity, drought, and other environmental stresses. In addition choline has been recognized as an essential nutrient for humans [PMID 11481443]. The choline biosynthetic pathway enables plants to decouple choline synthesis from lipid metabolism (Kennedy pathway - triacylglycerol biosynthesis) and provides them with the metabolic flexibility to adapt to environmental conditions where large and variable amounts of choline are beneficial for survival [PMID 11461929]. The first step in choline biosynthesis is the direct decarboxylation of serine to ethanolamine [PMID 11461929], which is catalyzed by a serine decarboxylase unique to plants [PMID 14634155]. Ethanolamine is widely recognized as the entrance compound to choline biosynthesis. The synthesis of choline from ethanolamine may take place at three parallel pathways, where three consecutive N-methylation steps are carried out either on free-bases, phospho-bases [PMID 10799484], phosphatidyl-bases [PMID 11481443] or a mixture of the latter. The biosynthesis of choline appears to be regulated by a feedback response of phosphocholine inhibiting its own synthesis by decreasing N-methyltransferase (PEAMT) activities involved in the pathway [PMID 10799484]. The activity of PEAMT was considerably increased when plants were exposed to salt stress [PMID 10799484] [PMID 12232019], which is consistent with the high demand for choline as osmoprotectant precursor in such plants. The release of choline from the different pathway levels is species-specific. Phosphocholine can either be directly dephosphorylated to release choline as observed in spinach [PMID 12232019] or incorporated into phosphatidylcholine with the subsequent release of choline, as in tobacco [PMID 10806254].
